A KEGG organism pathway
Organism: Populus trichocarpa (black cottonwood) (Eukaryotes > Plants > Eudicots > Willow family)
Derived from the reference map by orthology, which does not show that the pathway is active here.

## Interactions and regulation (reference wiring, genes placed by orthology)
* 7478122 [PEX1] is linked to 7457957 [PEX6] (relation type not given).
* 7476338 [PEX7] is linked to 18103579 [PEX5] (relation type not given).
* 18103579 [PEX5] is linked to 7453766 [PEX14] (relation type not given).

## Genes
* 112325627: isocitrate dehydrogenase [NADP] isoform X2 [K00031; EC 1.1.1.42]
* 7462131: isocitrate dehydrogenase [NADP] isoform X1 [K00031; EC 1.1.1.42]
* 7464575: isocitrate dehydrogenase [NADP] [K00031; EC 1.1.1.42]
* 7468338: isocitrate dehydrogenase [NADP] [K00031; EC 1.1.1.42]
* 7487863: isocitrate dehydrogenase [NADP] [K00031; EC 1.1.1.42]
* 7467360: xanthine dehydrogenase 1 isoform X1 [K00106; EC 1.17.1.4, 1.17.3.2]
* 18094597: peroxisomal acyl-coenzyme A oxidase 1 [K00232; EC 1.3.3.6]
* 18104557: acyl-coenzyme A oxidase 3, peroxisomal-like [K00232; EC 1.3.3.6]
* 7466081: acyl-coenzyme A oxidase 4, peroxisomal [K00232; EC 1.3.3.6]
* 7471639: peroxisomal acyl-coenzyme A oxidase 1-like isoform X1 [K00232; EC 1.3.3.6]
* 7477094: acyl-coenzyme A oxidase 2, peroxisomal [K00232; EC 1.3.3.6]
* 7487328: acyl-coenzyme A oxidase 4, peroxisomal isoform X2 [K00232; EC 1.3.3.6]
* 7490225: acyl-coenzyme A oxidase 2, peroxisomal [K00232; EC 1.3.3.6]
* 7494609: acyl-coenzyme A oxidase 3, peroxisomal [K00232; EC 1.3.3.6]
* 18100732: probable sarcosine oxidase [K00306; EC 1.5.3.1, 1.5.3.7]
* 7458724: probable sarcosine oxidase [K00306; EC 1.5.3.1, 1.5.3.7]
* 7462233: phytanoyl-CoA dioxygenase isoform X1 [K00477; EC 1.14.11.18]
* 7467398: serine--glyoxylate aminotransferase [K00830; EC 2.6.1.44, 2.6.1.45, 2.6.1.51]
* 7467988: serine--glyoxylate aminotransferase [K00830; EC 2.6.1.44, 2.6.1.45, 2.6.1.51]
* 18098798: mevalonate kinase [K00869; EC 2.7.1.36]
* 7473298: mevalonate kinase [K00869; EC 2.7.1.36]
* 18097331: uncharacterized protein LOC18097331 [K01578; EC 4.1.1.9]
* 7484292: uncharacterized protein LOC7484292 isoform X1 [K01578; EC 4.1.1.9]
* 7454876: hydroxymethylglutaryl-CoA lyase, mitochondrial [K01640; EC 4.1.3.4]
* 7495691: uncharacterized protein LOC7495691 isoform X1 [K01640; EC 4.1.3.4]
* 18105364: long chain acyl-CoA synthetase 8 [K01897; EC 6.2.1.3]
* 18107107: probable acyl-activating enzyme 16, chloroplastic isoform X2 [K01897; EC 6.2.1.3]
* 7457504: probable CoA ligase CCL6 isoform X2 [K01897; EC 6.2.1.3]
* 7459032: long chain acyl-CoA synthetase 6, peroxisomal isoform X1 [K01897; EC 6.2.1.3]
* 7463156: long chain acyl-CoA synthetase 9, chloroplastic [K01897; EC 6.2.1.3]
* 7469154: long chain acyl-CoA synthetase 9, chloroplastic [K01897; EC 6.2.1.3]
* 7469339: LOW QUALITY PROTEIN: long chain acyl-CoA synthetase 8 [K01897; EC 6.2.1.3]
* 7472708: long chain acyl-CoA synthetase 4 [K01897; EC 6.2.1.3]
* 7481419: long chain acyl-CoA synthetase 1 [K01897; EC 6.2.1.3]
* 7481757: long chain acyl-CoA synthetase 7, peroxisomal [K01897; EC 6.2.1.3]
* 7495829: probable acyl-activating enzyme 16, chloroplastic isoform X1 [K01897; EC 6.2.1.3]
* 7497844: long chain acyl-CoA synthetase 4 [K01897; EC 6.2.1.3]
* 18107655: nudix hydrolase 19, chloroplastic [K03426; EC 3.6.1.22]
* 7497632: nudix hydrolase 19, chloroplastic isoform X1 [K03426; EC 3.6.1.22]
* 7492123: catalase-2 isoform X2 [K03781; EC 1.11.1.6]
* 7494699: catalase isozyme 1 [K03781; EC 1.11.1.6]
* 7496858: catalase isozyme 1 [K03781; EC 1.11.1.6]
* 18103839: superoxide dismutase [Fe], chloroplastic isoform X1 [K04564; EC 1.15.1.1]
* 7455231: superoxide dismutase [Mn], mitochondrial [K04564; EC 1.15.1.1]
* 7456676: superoxide dismutase [Fe], chloroplastic isoform X1 [K04564; EC 1.15.1.1]
* 7477763: superoxide dismutase [Mn], mitochondrial [K04564; EC 1.15.1.1]
* 7486361: superoxide dismutase [Fe] 3, chloroplastic [K04564; EC 1.15.1.1]
* 18098251: superoxide dismutase [Cu-Zn], chloroplastic [K04565; EC 1.15.1.1]
* 18098883: superoxide dismutase [Cu-Zn] 2 [K04565; EC 1.15.1.1]
* 18102218: superoxide dismutase [Cu-Zn], chloroplastic [K04565; EC 1.15.1.1]
* 7473899: superoxide dismutase [Cu-Zn] [K04565; EC 1.15.1.1]
* 7474659: superoxide dismutase [Cu-Zn] 2 [K04565; EC 1.15.1.1]
* 7491043: superoxide dismutase [Cu-Zn] 2 [K04565; EC 1.15.1.1]
* 7491174: superoxide dismutase [Cu-Zn], chloroplastic [K04565; EC 1.15.1.1]
* 7483538: peroxisome biogenesis protein 2 [K06664; EC 2.3.2.27, 2.3.2.36]
* 18094516: 3-ketoacyl-CoA thiolase 2, peroxisomal [K07513; EC 2.3.1.16]
* 7460522: 3-ketoacyl-CoA thiolase 2, peroxisomal [K07513; EC 2.3.1.16]
* 7481465: 3-ketoacyl CoA thiolase 1, peroxisomal isoform X1 [K07513; EC 2.3.1.16]
* 18095522: glycolate oxidase [K11517; EC 1.1.3.15]
* 7472359: glycolate oxidase [K11517; EC 1.1.3.15]
* 7483556: peroxisomal (S)-2-hydroxyacid oxidase GLO4 isoform X3 [K11517; EC 1.1.3.15]
* 7483557: peroxisomal (S)-2-hydroxyacid oxidase GLO4 isoform X1 [K11517; EC 1.1.3.15]
* 7483558: peroxisomal (S)-2-hydroxyacid oxidase GLO4 [K11517; EC 1.1.3.15]
* 7490834: glycolate oxidase isoform X2 [K11517; EC 1.1.3.15]
* 7477453: 2-hydroxyacyl-CoA lyase [K12261; EC 4.1.2.63]
* 7460573: delta(3,5)-Delta(2,4)-dienoyl-CoA isomerase, peroxisomal [K12663; EC 5.3.3.21]
* 7479623: peroxisomal 2,4-dienoyl-CoA reductase [(3E)-enoyl-CoA-producing] [K13237; EC 1.3.1.124]
* 7482193: peroxisomal 2,4-dienoyl-CoA reductase [(3E)-enoyl-CoA-producing] [K13237; EC 1.3.1.124]
* 7461737: peroxisome biogenesis protein 16 isoform X1 [K13335]
* 7464909: peroxisome biogenesis protein 16 isoform X1 [K13335]
* 7493501: peroxisome biogenesis protein 3-2 isoform X1 [K13336]
* 7478122: peroxin-1 [K13338; EC 3.6.4.-]
* 7457957: peroxin-6 [K13339; EC 3.6.4.-]
* 7476338: peroxin-7 [K13341]
* 18103579: peroxisome biogenesis protein 5 [K13342]
* 7453766: peroxisomal membrane protein PEX14 isoform X1 [K13343]
* 7487711: peroxisome biogenesis protein 12-like isoform X1 [K13345]
* 7492301: peroxin-10 [K13346; EC 2.3.2.27]
* 18097354: peroxisomal membrane protein PMP22 [K13347]
* 18102328: protein sym-1 isoform X1 [K13348]
* 18108459: alcohol-forming fatty acyl-CoA reductase isoform X1 [K13356; EC 1.2.1.84]
* 7455623: fatty acyl-CoA reductase 2, chloroplastic [K13356; EC 1.2.1.84]
* 7458908: fatty acyl-CoA reductase 2, chloroplastic isoform X1 [K13356; EC 1.2.1.84]
* 7469910: fatty acyl-CoA reductase 2, chloroplastic [K13356; EC 1.2.1.84]
* 7474947: alcohol-forming fatty acyl-CoA reductase [K13356; EC 1.2.1.84]
* 7474948: fatty acyl-CoA reductase 3 [K13356; EC 1.2.1.84]
* 7479040: fatty acyl-CoA reductase 3 isoform X1 [K13356; EC 1.2.1.84]
* 7479041: alcohol-forming fatty acyl-CoA reductase [K13356; EC 1.2.1.84]
* 18100943: ABC transporter D family member 1 isoform X1 [K25819; EC 7.6.2.4]
* 7471510: ABC transporter D family member 1 [K25819; EC 7.6.2.4]

Name of this pathway: Peroxisome - Populus trichocarpa (black cottonwood)
KEGG pathway pop04146
Class: Cellular Processes > Transport and catabolism

Peroxisomes are essential organelles that play a key role in redox signalling and lipid homeostasis. They contribute to many crucial metabolic processes such as fatty acid oxidation, biosynthesis of ether lipids and free radical detoxification. The biogenesis of peroxisomes starts with the early peroxins PEX3, PEX16 and PEX19 and proceeds via several steps. The import of membrane proteins into peroxisomes needs PEX19 for recognition, targeting and insertion via docking at PEX3. Matrix proteins in the cytosol are recognized by peroxisomal targeting signals (PTS) and transported to the docking complex at the peroxisomal membrane. Peroxisomes' deficiencies lead to severe and often fatal inherited peroxisomal disorders (PD). PDs are usually classified in two groups. The first group is disorders of peroxisome biogenesis which include Zellweger syndrome, and the second group is single peroxisomal enzyme deficiencies.
